# Toluene degradation - Paraburkholderia caribensis
KEGG pathway bcai00623
Organism: Paraburkholderia caribensis (Prokaryotes > Bacteria > Betaproteobacteria > Paraburkholderia)
Genes are placed on KEGG's reference pathway by orthology. The organism may not use every step.
Class: Metabolism > Xenobiotics biodegradation and metabolism

Reactions:
Benzylsuccinate => Benzylsuccinyl-CoA. Benzylsuccinate + Succinyl-CoA <=> Benzylsuccinyl-CoA + Succinate (R05588, EC 2.8.3.15). Catalysed by benzylsuccinate CoA-transferase BbsE subunit: K788_0001721; benzylsuccinate CoA-transferase BbsF subunit: K788_0001720.
E-Phenylitaconyl-CoA => (2S)-[(R)-Hydroxy(phenyl)methyl]succinyl-CoA. E-Phenylitaconyl-CoA + H2O <=> (2S)-[(R)-Hydroxy(phenyl)methyl]succinyl-CoA (R05599, EC 4.2.1.180). Catalysed by (E)-benzylidenesuccinyl-CoA hydratase: K788_0001079.
3-Cresol => 2,3-Dihydroxytoluene. 3-Cresol + Oxygen + NADPH + H+ <=> 2,3-Dihydroxytoluene + NADP+ + H2O (R03566, EC 1.14.13.7). Catalysed by phenol 2-monooxygenase (NADPH): K788_0003229.
4-Cresol => 4-Hydroxybenzaldehyde. 4-Cresol + 4 Oxidized azurin + H2O <=> 4-Hydroxybenzaldehyde + 4 Reduced azurin + 4 H+ (R02675, EC 1.17.9.1). Catalysed by 4-cresol dehydrogenase (hydroxylating) flavoprotein subunit: K788_0002432.
4-Methylcatechol => 3-Methyl-cis,cis-hexadienedioate. 4-Methylcatechol + Oxygen <=> 3-Methyl-cis,cis-hexadienedioate (R05299, EC 1.13.11.1). Catalysed by catechol 1,2-dioxygenase: K788_00031790.
3-Methyl-cis,cis-hexadienedioate => 4-Methylmuconolactone. 4-Methylmuconolactone <=> 3-Methyl-cis,cis-hexadienedioate (R05300, EC 5.5.1.1). Catalysed by muconate cycloisomerase: K788_00031785.
3-Methyl-cis,cis-hexadienedioate <=> 3-Methylmuconolactone (R09229, EC 5.5.1.1). Catalysed by muconate cycloisomerase: K788_00031785.
3-Chloro-2-methyldienelactone => 3-Chloro-2-methylmaleylacetate. 3-Chloro-2-methyldienelactone + H2O <=> 3-Chloro-2-methylmaleylacetate (R09220, EC 3.1.1.45). Catalysed by carboxymethylenebutenolidase: K788_0001090, K788_0001051, K788_0000383, K788_0008032, K788_00002760.
2-Chloro-5-methyl-cis-dienelactone => 2-Chloro-5-methylmaleylacetate. 2-Chloro-5-methyl-cis-dienelactone + H2O <=> 2-Chloro-5-methylmaleylacetate (R09222, EC 3.1.1.45). Catalysed by carboxymethylenebutenolidase: K788_0001090, K788_0001051, K788_0000383, K788_0008032, K788_00002760.
2-Chloro-5-methylmaleylacetate => 5-Methylmaleylacetate. 2-Chloro-5-methylmaleylacetate + NADH + H+ <=> 5-Methylmaleylacetate + NAD+ + Hydrochloric acid (R09223, EC 1.3.1.32). Catalysed by maleylacetate reductase: K788_0000212, K788_0005292.
5-Methylmaleylacetate => 2-Methyl-3-oxoadipate. 5-Methylmaleylacetate + NADH + H+ <=> 2-Methyl-3-oxoadipate + NAD+ (R09224, EC 1.3.1.32). Catalysed by maleylacetate reductase: K788_0000212, K788_0005292.
2,4-Dimethylphenol => 4-Hydroxy-3-methylbenzaldehyde. 2,4-Dimethylphenol + 4 Oxidized azurin + H2O <=> 4-Hydroxy-3-methylbenzaldehyde + 4 Reduced azurin + 4 H+ (R11194, EC 1.17.9.1). Catalysed by 4-cresol dehydrogenase (hydroxylating) flavoprotein subunit: K788_0002432.
